Valine, leucine and isoleucine degradation - Acidilobus sp. 7A
KEGG pathway acia00280
Organism: Acidilobus sp. 7A (Prokaryotes > Archaea > Thermoproteota > Acidilobus)
Derived from the reference map by orthology, which does not show that the pathway is active here.
Class: Metabolism > Amino acid metabolism

Reactions
  Enzyme N6-(dihydrolipoyl)lysine => Enzyme N6-(lipoyl)lysine. Enzyme N6-(dihydrolipoyl)lysine + NAD+ <=> Enzyme N6-(lipoyl)lysine + NADH + H+ (R07618, EC 1.8.1.4). Catalysed by dihydrolipoyl dehydrogenase: SE86_06450.
  3-Methylbutanoyl-CoA => 3-Methylcrotonyl-CoA. 3-Methylbutanoyl-CoA + FAD <=> 3-Methylcrotonyl-CoA + FADH2 (R04095, EC 1.3.8.7). Catalysed by acyl-CoA dehydrogenase: SE86_06335.
  (R)-Methylmalonyl-CoA <=> Succinyl-CoA (R00833, EC 5.4.99.2). Catalysed by methylmalonyl-CoA mutase, N-terminal domain: SE86_06525; methylmalonyl-CoA mutase, C-terminal domain: SE86_06530.
  (S)-2-Methylbutanoyl-CoA => 2-Methylbut-2-enoyl-CoA. (S)-2-Methylbutanoyl-CoA + Acceptor <=> 2-Methylbut-2-enoyl-CoA + Reduced acceptor (R03172, EC 1.3.8.7). Catalysed by acyl-CoA dehydrogenase: SE86_06335.
  Acetyl-CoA <=> Acetoacetyl-CoA. 2 Acetyl-CoA <=> CoA + Acetoacetyl-CoA (R00238, EC 2.3.1.9). Catalysed by acetyl-CoA C-acetyltransferase: SE86_00890, SE86_06305, SE86_02405, SE86_07480, SE86_07485.
  Acetyl-CoA + Acetoacetyl-CoA => (S)-3-Hydroxy-3-methylglutaryl-CoA. (S)-3-Hydroxy-3-methylglutaryl-CoA + CoA <=> Acetyl-CoA + H2O + Acetoacetyl-CoA (R01978, EC 2.3.3.10). Catalysed by hydroxymethylglutaryl-CoA synthase: SE86_06300.
  2-Methylpropanoyl-CoA => 2-Methylprop-2-enoyl-CoA. 2-Methylpropanoyl-CoA + Acceptor <=> 2-Methylprop-2-enoyl-CoA + Reduced acceptor (R02661, EC 1.3.8.7). Catalysed by acyl-CoA dehydrogenase: SE86_06335.
  (S)-3-Hydroxyisobutyrate <=> (S)-Methylmalonate semialdehyde. (S)-3-Hydroxyisobutyrate + NAD+ <=> (S)-Methylmalonate semialdehyde + NADH + H+ (R05066, EC 1.1.1.31). Catalysed by 3-hydroxyisobutyrate dehydrogenase: SE86_06320, SE86_00155.
